Organism: Mediterraneibacter faecis. Proteins placed by automatic annotation (unreviewed entries).

Sub-pathway: 2-amino-4-hydroxy-6-hydroxymethyl-7,8-dihydropteridine diphosphate from 7,8-dihydroneopterin triphosphate
Step 4 of 4: 2-amino-4-hydroxy-6-hydroxymethyldihydropteridine diphosphokinase (EC 2.7.6.3); dihydroneopterin aldolase (EC 4.1.2.25). Genes: folK (GMD21_02215, A0A844KBK1)
  6-hydroxymethyl-7,8-dihydropterin + ATP = (7,8-dihydropterin-6-yl)methyl diphosphate + AMP + H(+) [RHEA:11412]
  7,8-dihydroneopterin = 6-hydroxymethyl-7,8-dihydropterin + glycolaldehyde [RHEA:10540]

Sub-pathway: 7,8-dihydrofolate from 2-amino-4-hydroxy-6-hydroxymethyl-7,8-dihydropteridine diphosphate and 4-aminobenzoate
Step 1 of 2: dihydropteroate synthase (EC 2.5.1.15). Genes: folP (GMD21_02220, A0A844K9Q2)
  (7,8-dihydropterin-6-yl)methyl diphosphate + 4-aminobenzoate = 7,8-dihydropteroate + diphosphate [RHEA:19949]

Sub-pathway: 5,6,7,8-tetrahydrofolate from 7,8-dihydrofolate
Step 1 of 1: dihydrofolate reductase (EC 1.5.1.3). Genes: GMD21_13455 (A0A844KG53)
  (6S)-5,6,7,8-tetrahydrofolate + NADP(+) = 7,8-dihydrofolate + NADPH + H(+) [RHEA:15009]

Pathway: tetrahydrofolate biosynthesis (cofactor biosynthesis) in Mediterraneibacter faecis.
